MapMan bin: RNA biosynthesis > RNA polymerase II-dependent transcription > transcription initiation > TATA box-binding protein (TBP) regulation > TBP-associated factor (MOT1)
Species: Solanum tuberosum
Database: MapMan bin assignment (PLAZA 5.0)
Identifier: 15.3.3.6.2
Parent bin: RNA biosynthesis > RNA polymerase II-dependent transcription > transcription initiation > TATA box-binding protein (TBP) regulation

Genes assigned to this bin (1):
- PGSC0003DMG400029599
